Pathway: Calcium signaling pathway - Acipenser ruthenus (sterlet) (part 2 of 2)
KEGG pathway arut04020
Organism: Acipenser ruthenus (sterlet) (Eukaryotes > Animals > Fishes > other Actinopterygii)
Projected from a reference pathway through KEGG orthologs, so not all of it need apply to this organism.

[Genes]
117418255: serine/threonine-protein phosphatase 2B catalytic subunit beta isoform-like isoform X1 [K04348; EC 3.1.3.16]
117421318: serine/threonine-protein phosphatase 2B catalytic subunit alpha isoform isoform X1 [K04348; EC 3.1.3.16]
117431429: serine/threonine-protein phosphatase 2B catalytic subunit alpha isoform-like isoform X1 [K04348; EC 3.1.3.16]
117966432: serine/threonine-protein phosphatase 2B catalytic subunit gamma isoform-like isoform X1 [K04348; EC 3.1.3.16]
117408408: pro-epidermal growth factor-like isoform X1 [K04357]
egf (117421414): pro-epidermal growth factor-like isoform X1 [K04357]
117397764: fibroblast growth factor 17 [K04358]
117401204: fibroblast growth factor 10-like [K04358]
117403589: fibroblast growth factor 5-like [K04358]
117403875: fibroblast growth factor 5-like [K04358]
117405205: fibroblast growth factor 9 isoform X1 [K04358]
117406602: fibroblast growth factor 9 isoform X1 [K04358]
117408422: fibroblast growth factor 20 [K04358]
fgf10a (117409574): LOW QUALITY PROTEIN: fibroblast growth factor 10a [K04358]
117415324: fibroblast growth factor 4B-like [K04358]
fgf8a (117418405): fibroblast growth factor 8 [K04358]
117419425: fibroblast growth factor 4B-like [K04358]
117420542: fibroblast growth factor 20-like [K04358]
117421539: fibroblast growth factor 18-like [K04358]
117428813: fibroblast growth factor 10 [K04358]
fgf7 (117429484): fibroblast growth factor 7 [K04358]
117430822: fibroblast growth factor 16 [K04358]
fgf18a (117431408): fibroblast growth factor 18a isoform X2 [K04358]
fgf4 (117431968): fibroblast growth factor 4 [K04358]
fgf3 (117432046): fibroblast growth factor 3 [K04358]
117434549: fibroblast growth factor 4B-like [K04358]
117434567: fibroblast growth factor 3-like [K04358]
117963558: fibroblast growth factor 16 [K04358]
117966100: fibroblast growth factor 17-like [K04358]
117417838: platelet-derived growth factor subunit A-like isoform X1 [K04359]
117431157: platelet-derived growth factor subunit A-like isoform X1 [K04359]
117408862: BDNF/NT-3 growth factors receptor-like isoform X1 [K04360; EC 2.7.10.1]
117421120: BDNF/NT-3 growth factors receptor isoform X1 [K04360; EC 2.7.10.1]
egfra (117400452): epidermal growth factor receptor isoform X1 [K04361; EC 2.7.10.1]
117397731: fibroblast growth factor receptor 1 isoform X1 [K04362; EC 2.7.10.1]
117962604: fibroblast growth factor receptor 1-like isoform X1 [K04362; EC 2.7.10.1]
117408343: platelet-derived growth factor receptor alpha-like [K04363; EC 2.7.10.1]
117420605: platelet-derived growth factor receptor alpha-like [K04363; EC 2.7.10.1]
117394763: nuclear factor of activated T-cells, cytoplasmic 1-like isoform X1 [K04446]
117399482: nuclear factor of activated T-cells, cytoplasmic 1-like isoform X1 [K04446]
117409482: calcium/calmodulin-dependent protein kinase type II subunit delta [K04515; EC 2.7.11.17]
117413376: LOW QUALITY PROTEIN: calcium/calmodulin-dependent protein kinase type II subunit alpha [K04515; EC 2.7.11.17]
117415406: calcium/calmodulin-dependent protein kinase type II delta chain-like isoform X1 [K04515; EC 2.7.11.17]
117417715: calcium/calmodulin-dependent protein kinase type II subunit gamma isoform X1 [K04515; EC 2.7.11.17]
117421196: calcium/calmodulin-dependent protein kinase type II delta chain isoform X1 [K04515; EC 2.7.11.17]
117403393: LOW QUALITY PROTEIN: metabotropic glutamate receptor 1-like [K04603]
117411081: metabotropic glutamate receptor 1-like isoform X1 [K04603]
117428206: E3 ubiquitin-protein ligase NEDD4-like isoform X3 [K04603]
117405888: metabotropic glutamate receptor 5 [K04604]
117972761: metabotropic glutamate receptor 5-like [K04604]
117422288: guanine nucleotide-binding protein G(s) subunit alpha-like isoform X1 [K04632]
117431829: guanine nucleotide-binding protein G(s) subunit alpha isoform X1 [K04632]
117421535: guanine nucleotide-binding protein G(q) subunit alpha [K04634]
117408955: guanine nucleotide-binding protein subunit alpha-14 [K04636]
gna14a (117421425): guanine nucleotide-binding protein subunit alpha-14 [K04636]
sphk2 (117409982): sphingosine kinase 2 isoform X1 [K04718; EC 2.7.1.91]
117424343: sphingosine kinase 1 [K04718; EC 2.7.1.91]
117409503: neuronal acetylcholine receptor subunit alpha-7 [K04809]
117420432: neuronal acetylcholine receptor subunit alpha-7-like [K04809]
117427630: neuronal acetylcholine receptor subunit alpha-7-like isoform X1 [K04809]
117429659: neuronal acetylcholine receptor subunit alpha-7-like isoform X1 [K04809]
117970029: CHRNA7-FAM7A fusion protein-like [K04809]
chrna11 (117970037): CHRNA7-FAM7A fusion protein-like [K04809]
117396785: voltage-dependent N-type calcium channel subunit alpha-1B isoform X1 [K04849]
117964688: voltage-dependent N-type calcium channel subunit alpha-1B-like isoform X1 [K04849]
117415426: voltage-dependent L-type calcium channel subunit alpha-1C-like [K04850]
117419745: voltage-dependent L-type calcium channel subunit alpha-1C-like isoform X1 [K04850]
117412172: LOW QUALITY PROTEIN: voltage-dependent L-type calcium channel subunit alpha-1D-like [K04851]
117413950: LOW QUALITY PROTEIN: voltage-dependent L-type calcium channel subunit alpha-1D-like [K04851]
cacna1ea (117406186): voltage-dependent R-type calcium channel subunit alpha-1E isoform X6 [K04852]
117967960: voltage-dependent L-type calcium channel subunit alpha-1F-like [K04853]
cacna1g (117423375): voltage-dependent T-type calcium channel subunit alpha-1G isoform X1 [K04854]
117418601: voltage-dependent T-type calcium channel subunit alpha-1H-like [K04855]
117431071: voltage-dependent T-type calcium channel subunit alpha-1H-like isoform X1 [K04855]
117396463: voltage-dependent L-type calcium channel subunit alpha-1S-like [K04857]
117430530: voltage-dependent L-type calcium channel subunit alpha-1S [K04857]
itpr1a (117411749): inositol 1,4,5-trisphosphate receptor type 1 [K04958]
117412304: inositol 1,4,5-trisphosphate receptor type 1-like [K04958]
117415087: inositol 1,4,5-trisphosphate receptor type 2-like [K04959]
117419457: inositol 1,4,5-trisphosphate receptor type 2-like [K04959]
117396958: LOW QUALITY PROTEIN: inositol 1,4,5-trisphosphate receptor type 3-like [K04960]
117430810: LOW QUALITY PROTEIN: inositol 1,4,5-trisphosphate receptor type 3-like [K04960]
117394205: ryanodine receptor 1-like isoform X1 [K04961]
117415496: LOW QUALITY PROTEIN: ryanodine receptor 1-like [K04961]
117403391: ryanodine receptor 2 isoform X1 [K04962]
117411543: ryanodine receptor 2 [K04962]
ryr3 (117419285): ryanodine receptor 3 isoform X1 [K04963]
117422475: ryanodine receptor 3-like isoform X1 [K04963]
117402067: mucolipin-1 [K04992]
117968267: mucolipin-1-like isoform X1 [K04992]
mcoln2 (117402584): mucolipin-2 [K04993]
117404088: mucolipin-3 isoform X1 [K04994]
117433463: receptor tyrosine-protein kinase erbB-2-like [K05083; EC 2.7.10.1]
117434964: receptor tyrosine-protein kinase erbB-2-like [K05083; EC 2.7.10.1]
117971274: receptor tyrosine-protein kinase erbB-2-like [K05083; EC 2.7.10.1]
117401044: receptor tyrosine-protein kinase erbB-3 isoform X1 [K05084; EC 2.7.10.1]
117967077: receptor tyrosine-protein kinase erbB-3-like [K05084; EC 2.7.10.1]
117411505: receptor tyrosine-protein kinase erbB-4-like isoform X1 [K05085; EC 2.7.10.1]
117427011: receptor tyrosine-protein kinase erbB-4-like isoform X1 [K05085; EC 2.7.10.1]
pdgfrb (117413283): platelet-derived growth factor receptor beta isoform X1 [K05089; EC 2.7.10.1]
fgfr2 (117418264): fibroblast growth factor receptor 2 isoform X1 [K05093; EC 2.7.10.1]
117409079: LOW QUALITY PROTEIN: fibroblast growth factor receptor 3-like [K05094; EC 2.7.10.1]
117421175: LOW QUALITY PROTEIN: fibroblast growth factor receptor 3-like [K05094; EC 2.7.10.1]
117968011: LOW QUALITY PROTEIN: fibroblast growth factor receptor 3-like [K05094; EC 2.7.10.1]
117413366: fibroblast growth factor receptor 4-like [K05095; EC 2.7.10.1]
117431651: fibroblast growth factor receptor 4-like [K05095; EC 2.7.10.1]
117405676: vascular endothelial growth factor receptor 1-like isoform X1 [K05096; EC 2.7.10.1]
117407053: vascular endothelial growth factor receptor 1-like isoform X1 [K05096; EC 2.7.10.1]
117412244: vascular endothelial growth factor receptor kdr-like [K05096; EC 2.7.10.1]
117430671: vascular endothelial growth factor receptor kdr-like [K05096; EC 2.7.10.1]
117412879: vascular endothelial growth factor receptor 3-like isoform X1 [K05097; EC 2.7.10.1]
117431549: vascular endothelial growth factor receptor 3-like isoform X1 [K05097; EC 2.7.10.1]
117408570: vascular endothelial growth factor receptor 2-like isoform X1 [K05098; EC 2.7.10.1]
117420387: LOW QUALITY PROTEIN: vascular endothelial growth factor receptor 2-like [K05098; EC 2.7.10.1]
117415916: hepatocyte growth factor receptor-like isoform X1 [K05099; EC 2.7.10.1]
117420109: hepatocyte growth factor receptor-like isoform X2 [K05099; EC 2.7.10.1]
117411851: LOW QUALITY PROTEIN: macrophage-stimulating protein receptor-like [K05100; EC 2.7.10.1]
117413684: LOW QUALITY PROTEIN: macrophage-stimulating protein receptor-like [K05100; EC 2.7.10.1]
117427694: NT-3 growth factor receptor-like isoform X1 [K05101; EC 2.7.10.1]
117962476: NT-3 growth factor receptor-like isoform X1 [K05101; EC 2.7.10.1]
ret (117417619): proto-oncogene tyrosine-protein kinase receptor Ret isoform X1 [K05126; EC 2.7.10.1]
117396988: glutamate receptor ionotropic, NMDA 1 isoform X1 [K05208]
117964645: glutamate receptor ionotropic, NMDA 1 isoform X1 [K05208]
117418402: glutamate receptor ionotropic, NMDA 2A isoform X1 [K05209]
grin2aa (117973756): glutamate receptor ionotropic, NMDA 2A isoform X1 [K05209]
grin2cb (117423143): LOW QUALITY PROTEIN: glutamate receptor ionotropic, NMDA 2C [K05211]
117420523: glutamate receptor ionotropic, NMDA 3A-like [K05213]
117970545: glutamate receptor ionotropic, NMDA 3A-like [K05213]
117401264: glutamate receptor ionotropic, NMDA 3B [K05214]
117966287: glutamate receptor ionotropic, NMDA 3B-like [K05214]
117430932: P2X purinoceptor 1-like [K05215]
p2rx1 (117964344): P2X purinoceptor 1 [K05215]
117426248: P2X purinoceptor 2-like [K05216]
117427710: P2X purinoceptor 2-like [K05216]
117395349: P2X purinoceptor 4-like [K05218]
p2rx4a (117426704): P2X purinoceptor 4-like [K05218]
117962990: P2X purinoceptor 4-like isoform X1 [K05218]
117973332: P2X purinoceptor 4-like isoform X1 [K05218]
117429892: P2X purinoceptor 5-like [K05219]
117430567: P2X purinoceptor 5-like isoform X1 [K05219]
117963379: LOW QUALITY PROTEIN: P2X purinoceptor 5-like [K05219]
117964311: LOW QUALITY PROTEIN: P2X purinoceptor 5-like [K05219]
117395249: P2X purinoceptor 4-like [K05220]
117395344: P2X purinoceptor 4-like [K05220]
117420775: P2X purinoceptor 4-like [K05220]
117426703: P2X purinoceptor 4-like isoform X1 [K05220]
117428570: P2X purinoceptor 4-like isoform X1 [K05220]
117965090: P2X purinoceptor 4-like [K05220]
117965188: P2X purinoceptor 4-like [K05220]
vegfba (117398638): vascular endothelial growth factor A-like [K05448]
117403077: vascular endothelial growth factor A-like isoform X1 [K05448]
vegfab (117410588): vascular endothelial growth factor Ab isoform X1 [K05448]
117969907: vascular endothelial growth factor A-like [K05448]
117405792: vascular endothelial growth factor D-like [K05449]
vegfd (117406792): vascular endothelial growth factor D [K05449]
vegfc (117409658): vascular endothelial growth factor C [K05449]
117420824: vascular endothelial growth factor C-like isoform X1 [K05449]
117431424: vascular endothelial growth factor C-like [K05449]
117407401: platelet-derived growth factor D-like isoform X1 [K05450]
117408382: platelet-derived growth factor C-like [K05450]
117420633: platelet-derived growth factor C-like [K05450]
117964366: uncharacterized protein LOC117964366 [K05450]
117972789: platelet-derived growth factor D-like isoform X1 [K05450]
117409679: glial cell line-derived neurotrophic factor-like [K05452]
117420977: glial cell line-derived neurotrophic factor-like [K05452]
117415028: LOW QUALITY PROTEIN: hepatocyte growth factor-like [K05460]
117420010: hepatocyte growth factor-like [K05460]
117397814: D(1) dopamine receptor-like [K05840]
drd5a (117409590): D(1B) dopamine receptor [K05840]
117414499: D(1C) dopamine receptor-like [K05840]
117417664: D(1C) dopamine receptor-like [K05840]
117420392: D(1B) dopamine receptor-like [K05840]
117962349: D(1) dopamine receptor-like [K05840]
117398516: sodium/calcium exchanger 1 [K05849]
117403118: sodium/calcium exchanger 1-like isoform X1 [K05849]
117411339: sodium/calcium exchanger 1 isoform X1 [K05849]
slc8a3 (117422381): sodium/calcium exchanger 3 [K05849]
117424021: sodium/calcium exchanger 3-like isoform X1 [K05849]
117967727: sodium/calcium exchanger 1-like [K05849]
117396319: plasma membrane calcium-transporting ATPase 1-like isoform X1 [K05850; EC 7.2.2.10]
atp2b3b (117401668): plasma membrane calcium-transporting ATPase 3b isoform X1 [K05850; EC 7.2.2.10]
117404298: plasma membrane calcium-transporting ATPase 3-like isoform X1 [K05850; EC 7.2.2.10]
117411782: plasma membrane calcium-transporting ATPase 2 isoform X1 [K05850; EC 7.2.2.10]
117413594: plasma membrane calcium-transporting ATPase 2-like isoform X1 [K05850; EC 7.2.2.10]
atp2b1a (117414879): plasma membrane calcium-transporting ATPase 1a isoform X1 [K05850; EC 7.2.2.10]
117419777: plasma membrane calcium-transporting ATPase 1-like [K05850; EC 7.2.2.10]
117430723: plasma membrane calcium-transporting ATPase 1-like isoform X1 [K05850; EC 7.2.2.10]
pln1 (117402811): cardiac phospholamban [K05852]
117411361: cardiac phospholamban-like [K05852]
117399047: LOW QUALITY PROTEIN: sarcoplasmic/endoplasmic reticulum calcium ATPase 1 [K05853; EC 7.2.2.10]
117426536: sarcoplasmic/endoplasmic reticulum calcium ATPase 2-like isoform X2 [K05853; EC 7.2.2.10]
117428460: sarcoplasmic/endoplasmic reticulum calcium ATPase 2 isoform X1 [K05853; EC 7.2.2.10]
117429501: sarcoplasmic/endoplasmic reticulum calcium ATPase 1-like isoform X1 [K05853; EC 7.2.2.10]
117430875: sarcoplasmic/endoplasmic reticulum calcium ATPase 1-like isoform X1 [K05853; EC 7.2.2.10]
117400561: 1-phosphatidylinositol 4,5-bisphosphate phosphodiesterase delta-1-like isoform X1 [K05857; EC 3.1.4.11]
117408797: 1-phosphatidylinositol 4,5-bisphosphate phosphodiesterase delta-4 isoform X1 [K05857; EC 3.1.4.11]
plcd3a (117435054): 1-phosphatidylinositol 4,5-bisphosphate phosphodiesterase delta-3-A [K05857; EC 3.1.4.11]
plcd1a (117435716): 1-phosphatidylinositol 4,5-bisphosphate phosphodiesterase delta-1a isoform X1 [K05857; EC 3.1.4.11]
117398658: 1-phosphatidylinositol 4,5-bisphosphate phosphodiesterase beta-3 [K05858; EC 3.1.4.11]
117402388: 1-phosphatidylinositol 4,5-bisphosphate phosphodiesterase beta-4 isoform X1 [K05858; EC 3.1.4.11]
117402733: 1-phosphatidylinositol 4,5-bisphosphate phosphodiesterase beta-1-like [K05858; EC 3.1.4.11]
117410730: 1-phosphatidylinositol 4,5-bisphosphate phosphodiesterase beta-1 [K05858; EC 3.1.4.11]
117411059: 1-phosphatidylinositol 4,5-bisphosphate phosphodiesterase beta-4 isoform X1 [K05858; EC 3.1.4.11]
plcb2 (117422522): LOW QUALITY PROTEIN: 1-phosphatidylinositol 4,5-bisphosphate phosphodiesterase beta-2 [K05858; EC 3.1.4.11]
117967866: 1-phosphatidylinositol 4,5-bisphosphate phosphodiesterase beta-3-like [K05858; EC 3.1.4.11]
117424336: 1-phosphatidylinositol 4,5-bisphosphate phosphodiesterase gamma-2-like [K05859; EC 3.1.4.11]
117424596: 1-phosphatidylinositol 4,5-bisphosphate phosphodiesterase gamma-2-like [K05859; EC 3.1.4.11]
117425617: 1-phosphatidylinositol 4,5-bisphosphate phosphodiesterase gamma-2-like [K05859; EC 3.1.4.11]
117415432: 1-phosphatidylinositol 4,5-bisphosphate phosphodiesterase epsilon-1-like isoform X1 [K05860; EC 3.1.4.11]
plce1 (117418489): 1-phosphatidylinositol 4,5-bisphosphate phosphodiesterase epsilon-1 isoform X1 [K05860; EC 3.1.4.11]
117414633: 1-phosphatidylinositol 4,5-bisphosphate phosphodiesterase zeta-1-like [K05861; EC 3.1.4.11]
117419716: 1-phosphatidylinositol 4,5-bisphosphate phosphodiesterase zeta-1-like [K05861; EC 3.1.4.11]
117412959: voltage-dependent anion-selective channel protein 1 [K05862]
117431171: voltage-dependent anion-selective channel protein 1 [K05862]
117406389: ADP/ATP translocase 3 [K05863]
117407519: ADP/ATP translocase 3 [K05863]
117409374: ADP/ATP translocase 1-like [K05863]
117412258: ADP/ATP translocase 2 [K05863]
117420868: ADP/ATP translocase 1 [K05863]
117421215: ADP/ATP translocase 4-like [K05863]
117430656: ADP/ATP translocase 2 [K05863]
117404355: LOW QUALITY PROTEIN: troponin C, slow skeletal and cardiac muscles [K05865]
117413908: troponin C, slow skeletal and cardiac muscles-like [K05865]
117401199: calcium/calmodulin-dependent protein kinase type IV [K05869; EC 2.7.11.17]
117408477: calcium/calmodulin-dependent protein kinase type IV [K05869; EC 2.7.11.17]
117964180: LOW QUALITY PROTEIN: calcium/calmodulin-dependent protein kinase type IV-like [K05869; EC 2.7.11.17]
117966160: calcium/calmodulin-dependent protein kinase type IV-like isoform X1 [K05869; EC 2.7.11.17]
ptk2ba (117402900): protein-tyrosine kinase 2-beta-like isoform X1 [K05871; EC 2.7.10.2]
117411343: protein-tyrosine kinase 2-beta-like isoform X1 [K05871; EC 2.7.10.2]
117402840: calcineurin subunit B type 1 isoform X1 [K06268]
117411317: calcineurin subunit B type 1 [K06268]
117412393: phosphorylase b kinase regulatory subunit alpha, skeletal muscle isoform-like isoform X1 [K07190]
117394455: adenylate cyclase type 1-like [K08041; EC 4.6.1.1]
117399269: adenylate cyclase type 1-like [K08041; EC 4.6.1.1]
adcy2b (117394673): adenylate cyclase type 2 isoform X1 [K08042; EC 4.6.1.1]
117399819: adenylate cyclase type 2-like [K08042; EC 4.6.1.1]
adcy3a (117403044): adenylate cyclase type 3 isoform X1 [K08043; EC 4.6.1.1]
117398126: adenylate cyclase type 2-like [K08044; EC 4.6.1.1]
117398838: LOW QUALITY PROTEIN: adenylate cyclase type 2-like [K08044; EC 4.6.1.1]
adcy7 (117424464): adenylate cyclase type 7 isoform X1 [K08047; EC 4.6.1.1]
117425878: adenylate cyclase type 2-like [K08047; EC 4.6.1.1]
adcy8 (117399547): adenylate cyclase type 8 isoform X1 [K08048; EC 4.6.1.1]
117418288: adenylate cyclase type 9 [K08049; EC 4.6.1.1]
adcy9 (117431652): LOW QUALITY PROTEIN: adenylate cyclase type 9 [K08049; EC 4.6.1.1]
117397813: protransforming growth factor alpha-like isoform X2 [K08774]
117966142: protransforming growth factor alpha-like [K08774]
117412054: calcium/calmodulin-dependent protein kinase type 1-like [K08794; EC 2.7.11.17]
117414917: calcium/calmodulin-dependent protein kinase type 1D [K08794; EC 2.7.11.17]
117419416: calcium/calmodulin-dependent protein kinase type 1D-like [K08794; EC 2.7.11.17]
117433938: calcium/calmodulin-dependent protein kinase type 1D-like isoform X1 [K08794; EC 2.7.11.17]
117964488: calcium/calmodulin-dependent protein kinase type 1D-like isoform X1 [K08794; EC 2.7.11.17]
117971363: calcium/calmodulin-dependent protein kinase type 1-like [K08794; EC 2.7.11.17]
117415251: peptidyl-prolyl cis-trans isomerase A-like [K09565; EC 5.2.1.8]
117418199: peptidyl-prolyl cis-trans isomerase A-like [K09565; EC 5.2.1.8]
117404085: troponin C, skeletal muscle-like [K12042]
117425678: troponin C, skeletal muscle isoform X1 [K12042]
117964416: troponin C, skeletal muscle-like [K12042]
117394670: nitric oxide synthase, endothelial-like [K13240; EC 1.14.13.39]
117394704: nitric oxide synthase, endothelial-like [K13240; EC 1.14.13.39]
117426910: nitric oxide synthase, brain-like [K13240; EC 1.14.13.39]
117428352: nitric oxide synthase, brain-like [K13240; EC 1.14.13.39]
117429557: nitric oxide synthase, inducible-like [K13241; EC 1.14.13.39]
117430593: nitric oxide synthase, inducible-like [K13241; EC 1.14.13.39]
117400058: LOW QUALITY PROTEIN: nitric oxide synthase, endothelial-like [K13242; EC 1.14.13.39]
117394773: LOW QUALITY PROTEIN: calcium/calmodulin-dependent 3',5'-cyclic nucleotide phosphodiesterase 1C-like [K13755; EC 3.1.4.17]
117400629: calcium/calmodulin-dependent 3',5'-cyclic nucleotide phosphodiesterase 1A-like isoform X1 [K13755; EC 3.1.4.17]
117401038: calcium/calmodulin-dependent 3',5'-cyclic nucleotide phosphodiesterase 1B-like [K13755; EC 3.1.4.17]
117414073: calcium/calmodulin-dependent 3',5'-cyclic nucleotide phosphodiesterase 1A-like isoform X1 [K13755; EC 3.1.4.17]
pde1a (117426860): calcium/calmodulin-dependent 3',5'-cyclic nucleotide phosphodiesterase 1A-like isoform X1 [K13755; EC 3.1.4.17]
117966960: calcium/calmodulin-dependent 3',5'-cyclic nucleotide phosphodiesterase 1B-like [K13755; EC 3.1.4.17]
tpcn2 (117432197): two pore calcium channel protein 2 isoform X1 [K14077]
117434461: two pore calcium channel protein 2-like [K14077]
117415867: voltage-dependent anion-selective channel protein 2 isoform X1 [K15040]
117418573: voltage-dependent anion-selective channel protein 2-like [K15040]
vdac3 (117397687): voltage-dependent anion-selective channel protein 3 [K15041]
117397076: LOW QUALITY PROTEIN: transcription factor EB-like [K15590]
117427154: LOW QUALITY PROTEIN: transcription factor EB-like [K15590]
117426613: calcium release-activated calcium channel protein 1-like [K16056]
117427736: calcium release-activated calcium channel protein 1-like [K16056]
orai2 (117429292): protein orai-2 isoform X1 [K16057]
117405689: stromal interaction molecule 1-like isoform X1 [K16059]
117962432: stromal interaction molecule 1-like isoform X1 [K16059]
tpcn1 (117426975): two pore calcium channel protein 1 isoform X1 [K16896]
117433202: nuclear factor of activated T-cells, cytoplasmic 2-like isoform X1 [K17332]
nfatc2a (117963955): nuclear factor of activated T-cells, cytoplasmic 2 isoform X1 [K17332]
117424146: nuclear factor of activated T-cells, cytoplasmic 3-like isoform X1 [K17333]
117425595: nuclear factor of activated T-cells, cytoplasmic 3-like isoform X1 [K17333]
117398127: nuclear factor of activated T-cells, cytoplasmic 4-like [K17334]
117398848: nuclear factor of activated T-cells, cytoplasmic 4-like isoform X2 [K17334]
117433133: platelet-derived growth factor subunit B-like isoform X1 [K17386]
117965679: platelet-derived growth factor subunit B-like isoform X1 [K17386]
stim2b (117409356): stromal interaction molecule 2 isoform X1 [K18196]
117420710: stromal interaction molecule 2-like isoform X1 [K18196]
117431342: fibroblast growth factor 1-like isoform X1 [K18496]
117962906: LOW QUALITY PROTEIN: fibroblast growth factor 1-like [K18496]
117409611: fibroblast growth factor 2-like [K18497]
fgf2 (117421144): fibroblast growth factor 2-like [K18497]
117418057: LOW QUALITY PROTEIN: protein kinase C beta type-like [K19662; EC 2.7.11.13]
117431125: protein kinase C beta type isoform X1 [K19662; EC 2.7.11.13]
117409942: protein kinase C alpha type-like [K19663; EC 2.7.11.13]
117966808: protein kinase C alpha type-like [K19663; EC 2.7.11.13]
117415566: calcium uniporter protein, mitochondrial-like [K20858]
117417734: calcium uniporter protein, mitochondrial-like [K20858]
fgf23 (117419709): fibroblast growth factor 23 [K22428]
fgf19 (117431959): fibroblast growth factor 19 [K22603]
117434863: fibroblast growth factor 19-like [K22603]
117405599: sarcolipin [K22642]
117406600: calsequestrin-2 [K23445]
117403175: triadin-like [K23449]
117410111: calsequestrin-1 isoform X1 [K23468]
